A KEGG organism pathway
Organism: Porphyromonas gingivalis TDC60 (Prokaryotes > Bacteria > Bacteroidota > Porphyromonas)
The steps and any description are KEGG's general ones. This genome's genes are matched to them by orthology.

[Reaction sequence 1]
(1) D-Ribulose 5-phosphate <=> D-Arabinose 5-phosphate. D-Arabinose 5-phosphate <=> D-Ribulose 5-phosphate (R01530, EC 5.3.1.13). Catalysed by arabinose-5-phosphate isomerase: PGTDC60_0366.
(2) D-Arabinose 5-phosphate => 3-Deoxy-D-manno-octulosonate 8-phosphate. 3-Deoxy-D-manno-octulosonate 8-phosphate + Orthophosphate <=> Phosphoenolpyruvate + D-Arabinose 5-phosphate + H2O (R03254, EC 2.5.1.55). Catalysed by 2-dehydro-3-deoxyphosphooctonate aldolase (KDO 8-P synthase): kdsA (PGTDC60_0559).
(3) 3-Deoxy-D-manno-octulosonate 8-phosphate => 3-Deoxy-D-manno-octulosonate. 3-Deoxy-D-manno-octulosonate 8-phosphate + H2O <=> 3-Deoxy-D-manno-octulosonate + Orthophosphate (R03350, EC 3.1.3.45). Catalysed by 3-deoxy-D-manno-octulosonate 8-phosphate phosphatase (KDO 8-P phosphatase): PGTDC60_1785.
(4) 3-Deoxy-D-manno-octulosonate => CMP-3-deoxy-D-manno-octulosonate. CTP + 3-Deoxy-D-manno-octulosonate <=> Diphosphate + CMP-3-deoxy-D-manno-octulosonate (R03351, EC 2.7.7.38). Catalysed by 3-deoxy-manno-octulosonate cytidylyltransferase (CMP-KDO synthetase): kdsB (PGTDC60_0076).

[Reaction sequence 2]
(1) D-Glucose 1-phosphate => dTDP-glucose. dTTP + D-Glucose 1-phosphate <=> Diphosphate + dTDP-glucose (R02328, EC 2.7.7.24). Catalysed by glucose-1-phosphate thymidylyltransferase: rfbA (PGTDC60_0735).
(2) dTDP-glucose => dTDP-4-oxo-6-deoxy-D-glucose. dTDP-glucose <=> dTDP-4-oxo-6-deoxy-D-glucose + H2O (R06513, EC 4.2.1.46). Catalysed by dTDP-glucose 4,6-dehydratase: rfbB (PGTDC60_0738).
(3) dTDP-4-oxo-6-deoxy-D-glucose <=> dTDP-4-dehydro-beta-L-rhamnose (R06514, EC 5.1.3.13). Catalysed by dTDP-4-dehydrorhamnose 3,5-epimerase: rfbC (PGTDC60_0736).
(4) dTDP-4-dehydro-beta-L-rhamnose => dTDP-L-rhamnose. dTDP-L-rhamnose + NADP+ <=> dTDP-4-dehydro-beta-L-rhamnose + NADPH + H+ (R02777, EC 1.1.1.133). Catalysed by dTDP-4-dehydrorhamnose reductase: rfbD (PGTDC60_0737).

[Reaction sequence 3]
(1) GDP-mannose => GDP-4-dehydro-6-deoxy-D-mannose. GDP-mannose <=> GDP-4-dehydro-6-deoxy-D-mannose + H2O (R00888, EC 4.2.1.47). Catalysed by GDPmannose 4,6-dehydratase: gmd (PGTDC60_2192).
(2) GDP-4-dehydro-6-deoxy-D-mannose => GDP-L-fucose. GDP-L-fucose + NADP+ <=> GDP-4-dehydro-6-deoxy-D-mannose + NADPH + H+ (R05692, EC 1.1.1.271). Catalysed by GDP-L-fucose synthase: fcl (PGTDC60_2191).

[Reaction sequence 4]
(1) UDP-N-acetyl-alpha-D-glucosamine <=> UDP-N-acetyl-D-mannosamine (R00420, EC 5.1.3.14). Catalysed by UDP-N-acetylglucosamine 2-epimerase (non-hydrolysing): epsC (PGTDC60_0397).
(2) UDP-N-acetyl-D-mannosamine => UDP-N-acetyl-D-mannosaminouronate. UDP-N-acetyl-D-mannosamine + 2 NAD+ + H2O <=> UDP-N-acetyl-D-mannosaminouronate + 2 NADH + 2 H+ (R03317, EC 1.1.1.336). Catalysed by UDP-N-acetyl-D-mannosaminuronic acid dehydrogenase: epsD (PGTDC60_0387).

[Reaction sequence 5 (genes listed for only part of it)]
(1) UDP-N-acetyl-alpha-D-glucosamine => UDP-N-acetyl-2-amino-2-deoxy-D-glucuronate. UDP-N-acetyl-alpha-D-glucosamine + 2 NAD+ + H2O <=> UDP-N-acetyl-2-amino-2-deoxy-D-glucuronate + 2 NADH + 2 H+ (R00421, EC 1.1.1.136). Catalysed by UDP-N-acetyl-D-glucosamine/UDP-N-acetyl-D-galactosamine dehydrogenase: PGTDC60_2201.
(2) UDP-N-acetyl-2-amino-2-deoxy-D-glucuronate => UDP-2-acetamido-2-deoxy-alpha-D-ribo-hex-3-uluronate. UDP-N-acetyl-2-amino-2-deoxy-D-glucuronate + NAD+ <=> UDP-2-acetamido-2-deoxy-alpha-D-ribo-hex-3-uluronate + NADH + H+ (R10140, EC 1.1.1.335). Catalysed by UDP-N-acetyl-2-amino-2-deoxyglucuronate dehydrogenase: PGTDC60_1302.
(3) UDP-2-acetamido-2-deoxy-alpha-D-ribo-hex-3-uluronate => UDP-2-acetamido-3-amino-2,3-dideoxy-alpha-D-glucuronate. UDP-2-acetamido-2-deoxy-alpha-D-ribo-hex-3-uluronate + L-Glutamate <=> UDP-2-acetamido-3-amino-2,3-dideoxy-alpha-D-glucuronate + 2-Oxoglutarate (R10141, EC 2.6.1.98). Catalysed by UDP-2-acetamido-2-deoxy-ribo-hexuluronate aminotransferase: porR (PGTDC60_1075).
(4) UDP-2-acetamido-3-amino-2,3-dideoxy-alpha-D-glucuronate => UDP-2,3-diacetamido-2,3-dideoxy-alpha-D-glucuronate. Acetyl-CoA + UDP-2-acetamido-3-amino-2,3-dideoxy-alpha-D-glucuronate <=> CoA + UDP-2,3-diacetamido-2,3-dideoxy-alpha-D-glucuronate (R10100, EC 2.3.1.201). Catalysed by UDP-2-acetamido-3-amino-2,3-dideoxy-glucuronate N-acetyltransferase: PGTDC60_0002.
(5) UDP-2,3-diacetamido-2,3-dideoxy-alpha-D-glucuronate => UDP-2,3-diacetamido-2,3-dideoxy-alpha-D-mannuronate. Reaction R09600. No gene is listed for this step.

[Further reactions]
* UDP-glucose => UDP-glucuronate. UDP-glucose + H2O + 2 NAD+ <=> UDP-glucuronate + 2 NADH + 2 H+ (R00286, EC 1.1.1.22). Catalysed by UDPglucose 6-dehydrogenase: PGTDC60_1069.
* UDP-N-acetyl-D-galactosamine => UDP-N-acetyl-D-galactosaminuronic acid. UDP-N-acetyl-D-galactosamine + 2 NAD+ + H2O <=> UDP-N-acetyl-D-galactosaminuronic acid + 2 NADH + 2 H+ (R06894, EC 1.1.1.-). Catalysed by UDP-N-acetyl-D-glucosamine/UDP-N-acetyl-D-galactosamine dehydrogenase: PGTDC60_2201.
* D-Mannose 1-phosphate <=> GDP-mannose. GTP + D-Mannose 1-phosphate <=> Diphosphate + GDP-mannose (R00885, EC 2.7.7.13). Catalysed by mannose-1-phosphate guanylyltransferase: manC (PGTDC60_2241).

The pathway described above: O-Antigen nucleotide sugar biosynthesis - Porphyromonas gingivalis TDC60
KEGG pathway pgt00541
Class: Metabolism > Glycan biosynthesis and metabolism

[Modules complete in this genome]
* CMP-KDO biosynthesis, ribulose-5P => CMP-KDO (M00063)
* dTDP-L-Rha biosynthesis, Glc-1P => dTDP-L-Rha (M00793)
* GDP-L-Fuc biosynthesis, GDP-Man => GDP-L-Fuc (M01016)
* UDP-ManNAcA biosynthesis, UDP-GlcNAc => UDP-ManNAcA (M01014)
